Cysteine and methionine metabolism - Sporomusa malonica
KEGG pathway smaw00270
Organism: Sporomusa malonica (Prokaryotes > Bacteria > other Bacillota > Sporomusa)
Genes are placed on KEGG's reference pathway by orthology. The organism may not use every step.
Only part of this genome's gene assignments is listed here.
Class: Metabolism > Amino acid metabolism

Cysteine and methionine are sulfur-containing amino acids. Cysteine is synthesized from serine through different pathways in different organism groups. In bacteria and plants, cysteine is converted from serine (via acetylserine) by transfer of hydrogen sulfide. In animals, methionine-derived homocysteine is used as sulfur source and its condensation product with serine (cystathionine) is converted to cysteine. Cysteine is metabolized to pyruvate in multiple routes. Methionine is an essential amino acid, which animals cannot synthesize. In bacteria and plants, methionine is synthesized from aspartate. S-Adenosylmethionine (SAM), synthesized from methionine and ATP, is a methyl group donor in many important transfer reactions including DNA methylation for regulation of gene expression. SAM may also be used to regenerate methionine in the methionine salvage pathway.

## Reactions
  L-Methionine => S-Adenosyl-L-methionine. Orthophosphate + Diphosphate + S-Adenosyl-L-methionine <=> ATP + L-Methionine + H2O (R00177, EC 2.5.1.6). Catalysed by S-adenosylmethionine synthetase: metK (SMWOGL2_23110).
